Pathway: Methane metabolism - Hypericibacter adhaerens
KEGG pathway hadh00680
Organism: Hypericibacter adhaerens (Prokaryotes > Bacteria > Alphaproteobacteria > Hypericibacter)
Projected from a reference pathway through KEGG orthologs, so not all of it need apply to this organism.
Class: Metabolism > Energy metabolism

Methane is metabolized principally by methanotrophs and methanogens in the global carbon cycle. Methanotrophs consume methane as the only source of carbon, while methanogens produce methane as a metabolic byproduct. Methylotrophs, which are microorganisms that can obtain energy for growth by oxidizing one-carbon compounds, such as methanol and methane, are situated between methanotrophs and methanogens. Methanogens can obtain energy for growth by converting a limited number of substrates to methane under anaerobic conditions. Three types of methanogenic pathways are known: CO2 to methane, methanol to methane, and acetate to methane. Methanogens use 2-mercaptoethanesulfonate (CoM; coenzyme M) as the terminal methyl carrier in methanogenesis and have four enzymes for CoM biosynthesis. Coenzyme B-Coenzyme M heterodisulfide reductase (Hdr), requiring for the final reaction steps of methanogenic pathway, is divided into two types: cytoplasmic HdrABC in most methanogens and membrane-bound HdrED in Methanosarcina species. In methanotrophs and methyltrophs methane is oxidized to form formaldehyde, which is at the diverging point for further oxidation to CO2 for energy source and assimilation for biosynthesis. There are three pathways that convert formaldehyde to C2 or C3 compounds: serine pathway, ribulose monophosphate pathway, and xylulose monophosphate pathway. The first two pathways are found in prokaryotes and the third is found in yeast. As a special case of methylotrophs, various amines can be used as carbon sources in trimethylamine metabolism.

## Serine biosynthesis, glycerate-3P => serine (module M00020, complete in this genome)
(1) 3-Phospho-D-glycerate => 3-Phosphonooxypyruvate. 3-Phospho-D-glycerate + NAD+ <=> 3-Phosphonooxypyruvate + NADH + H+ (R01513, EC 1.1.1.95). Catalysed by D-3-phosphoglycerate dehydrogenase / 2-oxoglutarate reductase: FRZ61_29530, serA (FRZ61_50200).
(2) 3-Phosphonooxypyruvate => O-Phospho-L-serine. O-Phospho-L-serine + 2-Oxoglutarate <=> 3-Phosphonooxypyruvate + L-Glutamate (R04173, EC 2.6.1.52). Catalysed by phosphoserine aminotransferase: FRZ61_50210.
(3) O-Phospho-L-serine => L-Serine. O-Phospho-L-serine + H2O <=> L-Serine + Orthophosphate (R00582, EC 3.1.3.3). Catalysed by phosphoserine phosphatase: FRZ61_50220.

## Formaldehyde assimilation, serine pathway (module M00346, partly present)
(1) Glycine => L-Serine. 5,10-Methylenetetrahydrofolate + Glycine + H2O <=> Tetrahydrofolate + L-Serine (R00945, EC 2.1.2.1). Catalysed by glycine hydroxymethyltransferase: glyA2 (FRZ61_26530).
(2) L-Serine => Hydroxypyruvate. Reaction R00588. No gene is listed for this step.
(3) Hydroxypyruvate => D-Glycerate. Reaction R01388. No gene is listed for this step.
(4) D-Glycerate => 2-Phospho-D-glycerate. D-Glycerate + ATP <=> 2-Phospho-D-glycerate + ADP (R08572, EC 2.7.1.165). Catalysed by glycerate 2-kinase: FRZ61_40240.
(5) 2-Phospho-D-glycerate <=> Phosphoenolpyruvate. 2-Phospho-D-glycerate <=> Phosphoenolpyruvate + H2O (R00658, EC 4.2.1.11). Catalysed by enolase 1/2/3: eno (FRZ61_22260), eno (FRZ61_29540).
(6) Phosphoenolpyruvate => Oxaloacetate. Orthophosphate + Oxaloacetate <=> H2O + Phosphoenolpyruvate + CO2 (R00345, EC 4.1.1.31). Catalysed by phosphoenolpyruvate carboxylase: FRZ61_24870.
(7) Oxaloacetate => (S)-Malate. (S)-Malate + NAD+ <=> Oxaloacetate + NADH + H+ (R00342, EC 1.1.1.37). Catalysed by malate dehydrogenase: mdh (FRZ61_43700), mdh (FRZ61_47080).
(8) (S)-Malate => L-Malyl-CoA. Reaction R01256. No gene is listed for this step.
(9) L-Malyl-CoA => Glyoxylate. L-Malyl-CoA <=> Acetyl-CoA + Glyoxylate (R00473, EC 4.1.3.24). Catalysed by malyl-CoA/(S)-citramalyl-CoA lyase: FRZ61_42590, FRZ61_45950.
(10) Glyoxylate => Glycine. Reaction R00588. No gene is listed for this step.

## Further reactions
* Acetate <=> Acetyl phosphate. ATP + Acetate <=> ADP + Acetyl phosphate (R00315, EC 2.7.2.1). Catalysed by acetate kinase: ackA (FRZ61_08730), ackA (FRZ61_11830).
* Acetyl phosphate <=> Acetyl-CoA. Acetyl-CoA + Orthophosphate <=> CoA + Acetyl phosphate (R00230, EC 2.3.1.8). Catalysed by phosphate acetyltransferase: FRZ61_08760.
* Acetate <=> Acetyl-CoA. ATP + Acetate + CoA <=> AMP + Diphosphate + Acetyl-CoA (R00235, EC 6.2.1.1). Catalysed by acetyl-CoA synthetase: acsA (FRZ61_51600).
* Phosphoenolpyruvate => (2R)-O-Phospho-3-sulfolactate. (2R)-O-Phospho-3-sulfolactate <=> Sulfite + Phosphoenolpyruvate (R07476, EC 4.4.1.19). Catalysed by phosphosulfolactate synthase: FRZ61_47970.
* (2R)-3-Sulfolactate => 3-Sulfopyruvate. (2R)-3-Sulfolactate + NAD+ <=> 3-Sulfopyruvate + NADH + H+ (R07136, EC 1.1.1.37). Catalysed by malate dehydrogenase: mdh.
* Trimethylamine => 2-(Methylthio)ethanesulfonate. Trimethylamine + Coenzyme M <=> 2-(Methylthio)ethanesulfonate + Dimethylamine (R09124, EC 2.1.1.250). Catalysed by trimethylamine---corrinoid protein Co-methyltransferase: FRZ61_00750, FRZ61_06870, FRZ61_15960, FRZ61_16320, FRZ61_19120, FRZ61_28620, FRZ61_34150, FRZ61_35750, FRZ61_40430.
* Glycerone phosphate <=> D-Fructose 1,6-bisphosphate. D-Fructose 1,6-bisphosphate <=> Glycerone phosphate + D-Glyceraldehyde 3-phosphate (R01068, EC 4.1.2.13). Catalysed by fructose-bisphosphate aldolase, class I: FRZ61_39580; fructose-bisphosphate aldolase / 2-amino-3,7-dideoxy-D-threo-hept-6-ulosonate synthase: FRZ61_25400.
* D-Fructose 1,6-bisphosphate => D-Fructose 6-phosphate. D-Fructose 1,6-bisphosphate + H2O <=> D-Fructose 6-phosphate + Orthophosphate (R00762, EC 3.1.3.11). Catalysed by fructose-1,6-bisphosphatase II / sedoheptulose-1,7-bisphosphatase: gplX (FRZ61_25550).
* D-Fructose 6-phosphate => D-Fructose 1,6-bisphosphate. ATP + D-Fructose 6-phosphate <=> ADP + D-Fructose 1,6-bisphosphate (R00756, EC 2.7.1.11). Catalysed by ATP-dependent phosphofructokinase / diphosphate-dependent phosphofructokinase: pfkA (FRZ61_39850).
* L-Serine => 5,10-Methylenetetrahydromethanopterin. L-Serine + 5,6,7,8-Tetrahydromethanopterin <=> 5,10-Methylenetetrahydromethanopterin + Glycine + H2O (R09099, EC 2.1.2.1). Catalysed by glycine hydroxymethyltransferase: glyA2.
* 2-Phospho-D-glycerate <=> 3-Phospho-D-glycerate (R01518, EC 5.4.2.12). Catalysed by 2,3-bisphosphoglycerate-independent phosphoglycerate mutase: gpmI (FRZ61_46730).
* Formate => CO2. Formate + NAD+ <=> H+ + CO2 + NADH (R00519, EC 1.17.1.9). Catalysed by formate dehydrogenase: FRZ61_06450, FRZ61_39130; formate dehydrogenase major subunit: fdhF (FRZ61_01860), fdoG (FRZ61_14840); formate dehydrogenase iron-sulfur subunit: fdsB (FRZ61_01870), fdoH (FRZ61_14850); formate dehydrogenase subunit delta: FRZ61_01840; formate dehydrogenase subunit gamma: FRZ61_01880, fdoI (FRZ61_14860).
* Pyruvate => Phosphoenolpyruvate. ATP + Pyruvate + H2O <=> AMP + Phosphoenolpyruvate + Orthophosphate (R00199, EC 2.7.9.2). Catalysed by pyruvate, water dikinase: FRZ61_46360, FRZ61_46370.
* Coenzyme F420 => Reduced coenzyme F420. Coenzyme F420 + Hydrogen <=> Reduced coenzyme F420 (R03025, EC 1.12.98.1). Catalysed by coenzyme F420 hydrogenase subunit beta: FRZ61_19490, FRZ61_46560.
* Formaldehyde <=> S-(Hydroxymethyl)glutathione. Glutathione + Formaldehyde <=> S-(Hydroxymethyl)glutathione (R06982, EC 4.4.1.22). Catalysed by S-(hydroxymethyl)glutathione synthase: gfa (FRZ61_12390).
* S-(Hydroxymethyl)glutathione => S-Formylglutathione. S-(Hydroxymethyl)glutathione + NAD+ <=> S-Formylglutathione + NADH + H+ (R06983, EC 1.1.1.284). Catalysed by S-(hydroxymethyl)glutathione dehydrogenase / alcohol dehydrogenase: FRZ61_12400.
* S-Formylglutathione => Formate. S-Formylglutathione + H2O <=> Formate + Glutathione (R00527, EC 3.1.2.12). Catalysed by S-formylglutathione hydrolase: FRZ61_24420.
* Methylamine => N-Methyl-L-glutamate. Methylamine + L-Glutamate <=> Ammonia + N-Methyl-L-glutamate (R01586, EC 2.1.1.21). Catalysed by methylamine---glutamate N-methyltransferase subunit A: FRZ61_17140, FRZ61_17240; methylamine---glutamate N-methyltransferase subunit B: FRZ61_17150, FRZ61_17250; methylamine---glutamate N-methyltransferase subunit C: FRZ61_17160, glxD (FRZ61_17260).
* N-Methyl-L-glutamate => Formaldehyde. N-Methyl-L-glutamate + Acceptor + H2O <=> L-Glutamate + Formaldehyde + Reduced acceptor (R00609, EC 1.5.99.5). Catalysed by methylglutamate dehydrogenase subunit A: soxB (FRZ61_33600); methylglutamate dehydrogenase subunit B: FRZ61_33590; methylglutamate dehydrogenase subunit C: FRZ61_33580; methylglutamate dehydrogenase subunit D: FRZ61_33570.
* Dimethylamine => Methylamine. Dimethylamine + H2O + Electron-transferring flavoprotein <=> Methylamine + Formaldehyde + Reduced electron-transferring flavoprotein (R01588, EC 1.5.8.1). Catalysed by dimethylamine/trimethylamine dehydrogenase: FRZ61_06860, FRZ61_11050, FRZ61_23740.
* Trimethylamine => Dimethylamine. Trimethylamine + H2O + Electron-transferring flavoprotein <=> Dimethylamine + Formaldehyde + Reduced electron-transferring flavoprotein (R02511, EC 1.5.8.2). Catalysed by dimethylamine/trimethylamine dehydrogenase: FRZ61_06860, FRZ61_11050, FRZ61_23740.
* Trimethylamine N-oxide => Dimethylamine. Trimethylamine N-oxide <=> Dimethylamine + Formaldehyde (R02512, EC 4.1.2.32). Catalysed by trimethylamine-oxide aldolase: FRZ61_24600.

## Compounds on the reference map, across all species
CO2; Pyruvate; Acetyl-CoA; Acetate; Oxaloacetate; Glycine; Glyoxylate; Formate; L-Serine; Formaldehyde; Phosphoenolpyruvate; L-Tyrosine; D-Fructose 6-phosphate; Tetrahydrofolate; Glycerone phosphate; D-Glyceraldehyde 3-phosphate; Methanol; 5,10-Methylenetetrahydrofolate; (S)-Malate; Hydroxypyruvate; Glycerone; 3-Phospho-D-glycerate; D-Ribulose 5-phosphate; Methylamine; Acetyl phosphate; D-Xylulose 5-phosphate; CO; D-Glycerate; 2-Oxoadipate; D-Fructose 1,6-bisphosphate; Tyramine; Dimethylamine; Trimethylamine; Sulfoacetaldehyde; 2-Phospho-D-glycerate; Methanofuran; Coenzyme F420; Formylmethanofuran; O-Phospho-L-serine; S-Formylglutathione; N-Methyl-L-glutamate; Reduced coenzyme F420; Trimethylamine N-oxide; 5,6,7,8-Tetrahydromethanopterin; 5-Formyl-5,6,7,8-tetrahydromethanopterin; Methane; 3-Phosphonooxypyruvate; Coenzyme M; 2-(Methylthio)ethanesulfonate; 5,10-Methenyltetrahydromethanopterin; L-Malyl-CoA; 5,10-Methylenetetrahydromethanopterin; 5-Methyl-5,6,7,8-tetrahydromethanopterin; Coenzyme B; 5-Amino-6-(1-D-ribitylamino)uracil; Coenzyme M 7-mercaptoheptanoylthreonine-phosphate heterodisulfide; 3-Sulfopyruvate; D-arabino-Hex-3-ulose 6-phosphate; (2R)-O-Phospho-3-sulfolactate; (2R)-3-Sulfolactate; S-(Hydroxymethyl)glutathione; (R)-(Homo)2-citrate; 2-Oxopimelate; 2-Oxosuberate; 7-Oxoheptanoic acid; 7-Mercaptoheptanoic acid; 7-Mercaptoheptanoylthreonine; (-)-threo-Iso(homo)2-citrate; (R)-(Homo)3-citrate; (-)-threo-Iso(homo)3-citrate; 5-Methyl-H4SPT; Tetrahydrosarcinapterin; Coenzyme F420-3; Coenzyme F420-1; Coenzyme F420-0; 7,8-Didemethyl-8-hydroxy-5-deazariboflavin; (2S)-Lactyl-2-diphospho-5'-guanosine; (2S)-2-Phospholactate; cis-(Homo)2-aconitate; cis-(Homo)3-aconitate; gamma-Glutamyltyramine; (5-Formylfuran-3-yl)methyl phosphate; [5-(Aminomethyl)furan-3-yl]methyl phosphate; [5-(Aminomethyl)furan-3-yl]methyl diphosphate; (4-{4-[2-(gamma-L-Glutamylamino)ethyl]phenoxymethyl}furan-2-yl)methanamine; 5-Amino-5-(4-hydroxybenzyl)-6-(D-ribitylimino)-5,6-dihydrouracil; Dehydro coenzyme F420-0; Enolpyruvoyl-2-diphospho-5'-guanosine

## Modules complete in this genome
* Serine biosynthesis, glycerate-3P => serine (M00020)

## Related pathways
* Glycolysis / Gluconeogenesis; Pentose phosphate pathway; Glycine, serine and threonine metabolism; Lysine biosynthesis; Glyoxylate and dicarboxylate metabolism; Other carbon fixation pathways; Riboflavin metabolism; Folate biosynthesis; Nitrogen metabolism; Sulfur metabolism
